Galactose metabolism in Hafnia alvei ERR2221402
Subsystem of AGORA2 Hafnia alvei ERR2221402, a genome-scale metabolic model of Hafnia alvei ERR2221402, version 2.01. It holds 9 reactions and 13 genes.
Reactions are grouped by the subsystem they have in other AGORA2 strains.

- D-Galactonate → 2-Dehydro-3-deoxy-D-galactonate + H2O in the cytoplasm. galactonate dehydratase (EC 4.2.1.6), encoded by ERR2221402.contigs.RAST.CDS.672.
- 2-Dehydro-3-deoxy-D-galactonate + ATP → 2-Dehydro-3-deoxy-D-galactonate 6-phosphate + ADP + H+ in the cytoplasm. 2-dehydro-3-deoxygalactonokinase (EC 2.7.1.58), encoded by ERR2221402.contigs.RAST.CDS.2965 or ERR2221402.contigs.RAST.CDS.674.
- 2-Dehydro-3-deoxy-D-galactonate 6-phosphate ⇌ Glyceraldehyde 3-phosphate + Pyruvate in the cytoplasm. 2-dehydro-3-deoxy-6-phosphogalactonate aldolase (EC 4.1.2.21), encoded by ERR2221402.contigs.RAST.CDS.673 or ERR2221402.contigs.RAST.CDS.2966.
- D-Tagatose 1,6-biphosphate ⇌ Dihydroxyacetone phosphate + Glyceraldehyde 3-phosphate in the cytoplasm. Tagatose-bisphosphate aldolase (EC 4.1.2.40), encoded by ERR2221402.contigs.RAST.CDS.1722.
- D-Glucose 1-phosphate + H+ + UTP ⇌ Diphosphate + UDPglucose in the cytoplasm. UTP-Glucose-1-Phosphate Uridylyltransferase (EC 2.7.7.9), encoded by ERR2221402.contigs.RAST.CDS.2549 or ERR2221402.contigs.RAST.CDS.2338.
- UDPglucose ⇌ UDP-D-galactose(2-) in the cytoplasm. UDPglucose 4-Epimerase (EC 5.1.3.2), encoded by ERR2221402.contigs.RAST.CDS.2550 or ERR2221402.contigs.RAST.CDS.3650.
- D-galactopyranose 1-phosphate + H+ + UTP ⇌ Diphosphate + UDP-D-galactose(2-) in the cytoplasm. Galactose-1-Phosphate Uridylyltransferase (EC 2.7.7.10, 2.7.7.64), encoded by ERR2221402.contigs.RAST.CDS.3649.
- H2O + Lactose → D-Galactose + D-glucose in the cytoplasm. b-galactosidase (EC 3.2.1.23), encoded by ERR2221402.contigs.RAST.CDS.3696.
- ATP + D-Galactose → ADP + D-galactopyranose 1-phosphate + H+ in the cytoplasm. Galactokinase (EC 2.7.1.6), encoded by ERR2221402.contigs.RAST.CDS.3648.

Genes: ERR2221402.contigs.RAST.CDS.2965, ERR2221402.contigs.RAST.CDS.674, ERR2221402.contigs.RAST.CDS.673, ERR2221402.contigs.RAST.CDS.2966, ERR2221402.contigs.RAST.CDS.672, ERR2221402.contigs.RAST.CDS.3648, ERR2221402.contigs.RAST.CDS.3649, ERR2221402.contigs.RAST.CDS.2549, ERR2221402.contigs.RAST.CDS.2338, ERR2221402.contigs.RAST.CDS.3696, ERR2221402.contigs.RAST.CDS.1722, ERR2221402.contigs.RAST.CDS.2550, ERR2221402.contigs.RAST.CDS.3650